Pathway: Fluorobenzoate degradation - Bradyrhizobium amphicarpaeae
KEGG pathway brq00364
Organism: Bradyrhizobium amphicarpaeae (Prokaryotes > Bacteria > Alphaproteobacteria > Bradyrhizobium)
Projected from a reference pathway through KEGG orthologs, so not all of it need apply to this organism.
Class: Metabolism > Xenobiotics biodegradation and metabolism

Reactions:
* 2-Bromomaleylacetate => 2-Maleylacetate. 2-Bromomaleylacetate + NADH + H+ <=> 2-Maleylacetate + NAD+ + Bromide (R07781, EC 1.3.1.32). Catalysed by maleylacetate reductase: CIT40_11015, CIT40_30485.
* Bromoxynil => 3,5-Dibromo-4-hydroxybenzamide. Bromoxynil + H2O <=> 3,5-Dibromo-4-hydroxybenzamide (R07780, EC 4.2.1.84). Catalysed by nitrile hydratase subunit alpha: nthA (CIT40_15185); nitrile hydratase subunit beta: nthB (CIT40_15180).
* 5-Fluoromuconolactone => 2-Maleylacetate. 5-Fluoromuconolactone + H2O <=> 2-Maleylacetate + Hydrofluoric acid (R08120, EC 3.1.1.45). Catalysed by carboxymethylenebutenolidase: CIT40_25940.
* 3-Fluoro-cis,cis-muconate <=> 4-Fluoromuconolactone (R08116, EC 5.5.1.1). Catalysed by muconate cycloisomerase: CIT40_29575.
* 4-Fluoromuconolactone => 2-Maleylacetate. 4-Fluoromuconolactone + H2O <=> 2-Maleylacetate + Hydrofluoric acid (R08121, EC 3.1.1.45). Catalysed by carboxymethylenebutenolidase: CIT40_25940.

Compounds on the reference map, across all species:
Catechol; 2-Maleylacetate; 2-Chlorobenzoate; 2-Fluorobenzoate; 3-Fluorobenzoate; 4-Chlorobenzoate; 4-Fluorobenzoate; 4-Fluorobenzoyl-CoA; 4-Hydroxybenzoyl-CoA; 3,5-Dibromo-4-hydroxybenzoate; Bromoxynil; 4-Chlorobenzoyl-CoA; 2,4-Dichlorobenzoate; 2,4-Dichlorobenzoyl-CoA; Fluorobenzene; 3,5-Dibromo-4-hydroxybenzamide; 2,6-Dibromophenol; 2,6-Dibromohydroquinone; 2-Bromomaleylacetate; 3-Fluorocatechol; 4-Fluorocatechol; 3-Fluoro-cis,cis-muconate; 2-Fluoro-cis,cis-muconate; 4-Fluoromuconolactone; 5-Fluoromuconolactone; 3-Fluorocyclohexadiene-cis,cis-1,2-diol-1-carboxylate; 5-Fluorocyclohexadiene-cis,cis-1,2-diol-1-carboxylate; 4-Fluorocyclohexadiene-cis,cis-1,2-diol-1-carboxylate; 6-Fluorocyclohexadiene-cis,cis-1,2-diol-1-carboxylate; 2-Fluorocyclohexadiene-cis,cis-1,2-diol-1-carboxylate; 4-Fluorocyclohexadiene-cis,cis-1,2-diol; 1-Fluorocyclohexadiene-cis,cis-1,2-diol

Related pathways:
* Benzoate degradation
